A KEGG organism pathway
Organism: Collimonas fungivorans (Prokaryotes > Bacteria > Betaproteobacteria > Collimonas)
Projected from a reference pathway through KEGG orthologs, so not all of it need apply to this organism.

Genes:
fliE (CFU_0965): Flagellar hook-basal body complex protein [K02408]
fliF (CFU_0964): Flagellar M-ring protein [K02409]
fliG (CFU_0963): Flagellar motor switch protein [K02410]
fliH (CFU_0962): Flagellar assembly protein [K02411]
fliI (CFU_0961): Flagellum-specific ATP synthase [K02412; EC 7.4.2.8]
fliJ (CFU_0960): Flagellar protein [K02413]
CFU_0959: Flagellar hook-length control protein [K02414]
fliK (CFU_0958): Flagellar biosynthesis protein [K02415]
fliL (CFU_0957): Flagellar motor switch protein [K02416]
fliM (CFU_0956): Flagellar motor switch protein [K02417]
fliN (CFU_0955): Flagellar biosynthesis protein [K02418]
fliP (CFU_0954): Flagellar biosynthesis protein [K02419]
CFU_0953: Flagellar biosynthesis protein [K02420]
fliR (CFU_0952): Flagellar biosynthesis protein [K02421]
flhE (CFU_0935): Flagellar protein [K03516]
flhA (CFU_0931): Flagellar biosynthesis protein flhA [K02400]
flhB (CFU_0930): Flagellar biosynthesis protein flhB [K02401]
flgA (CFU_0938): Flagellar basal-body P-ring formation protein [K02386]
flgB (CFU_0940): Flagellar basal-body rod protein [K02387]
flgC (CFU_0941): Flagellar basal-body rod protein [K02388]
flgD (CFU_0942): Flagellar basal-body rod modification protein [K02389]
flgE (CFU_0943): Flagellar hook protein [K02390]
flgF (CFU_0944): Flagellar basal-body rod protein [K02391]
flg (CFU_0945): Flagellar basal-body rod protein [K02392]
flgH (CFU_0946): Flagellar L-ring protein [K02393]
flgI (CFU_0947): Flagellar P-ring protein [K02394]
flgJ (CFU_0948): Flagellar protein peptidoglycan hydrolase [K02395]
flgK (CFU_0949): Flagellar hook-associated protein [K02396]
CFU_0950: Flagellar hook-associated protein [K02397]
flgL (CFU_0967): Flagellar biosynthesis protein [K02406]
fliD (CFU_0969): Flagellar hook-associated protein [K02407]
fliS (CFU_0970): Flagellar biosynthesis protein [K02422]
motA (CFU_0980): Flagellar motor rotation protein [K02556]
motB (CFU_0981): Flagellar motor rotation protein [K02557]
flgM (CFU_0937): Negative regulator of flagellin synthesis [K02398]
flgN (CFU_0936): Flagellar biosynthesis protein [K02399]
CFU_1281: putative amino acid ABC transporter, periplasmic-binding protein [K02424]
rpoD (CFU_1025): RNA polymerase sigma factor [K03086]
flhD (CFU_0978): Flagellar transcriptional activator [K02403]
flhC (CFU_0979): Flagellar transcriptional activator [K02402]
rpoN (CFU_0462): sigma N (sigma 54) factor of RNA polymerase [K03092]
fliA (CFU_0934): RNA polymerase sigma factor for flagellar operon [K02405]

This pathway is Flagellar assembly - Collimonas fungivorans.
KEGG pathway cfu02040
Class: Cellular Processes > Cell motility
